Thymidylate biosynthesis in Thermanaerovibrio acidaminovorans DSM 6589

Genome GCF_000024905.1 (Synergistota); 4 of 7 orthologous groups present.

- NrdD, Anaerobic ribonucleoside-triphosphate reductase (COG1328; EC 1.1.98.6): TACI_RS03180 (WP_012869385.1, 709 aa)
  a ribonucleoside 5'-triphosphate + formate + H(+) = a 2'-deoxyribonucleoside 5'-triphosphate + CO2 + H2O
- Dut, dUTP pyrophosphatase (dUTPase) (COG0756; EC 3.6.1.23): TACI_RS03610 (WP_207280519.1, 148 aa)
  dUTP + H2O = dUMP + diphosphate + H(+)
- ThyX, Thymidylate synthase, FAD-dependent (COG1351; EC 2.1.1.148): TACI_RS04140 (WP_012869567.1, 231 aa)
  dUMP + (6R)-5,10-methylene-5,6,7,8-tetrahydrofolate + NADPH + H(+) = dTMP + (6S)-5,6,7,8-tetrahydrofolate + NADP(+)
- Tmk, Thymidylate kinase (COG0125; EC 2.7.4.9): TACI_RS05240 (WP_242601067.1, 207 aa)
  dTMP + ATP = dTDP + ADP
Not found in this genome: Dcd (COG0717), Dut2 (COG4508), ThyA (COG0207)
